Pathway: Protein export - Thermosipho melanesiensis
KEGG pathway tme03060
Organism: Thermosipho melanesiensis (Prokaryotes > Bacteria > Thermotogota > Thermosipho)
Projected from a reference pathway through KEGG orthologs, so not all of it need apply to this organism.
Class: Genetic Information Processing > Folding, sorting and degradation

Genes:
Tmel_0973: preprotein translocase, SecY subunit [K03076]
Tmel_0640: preprotein translocase, SecE subunit [K03073]
Tmel_0178: preprotein translocase, SecG subunit [K03075]
Tmel_1905: protein-export membrane protein SecD [K03072]
Tmel_1904: protein-export membrane protein SecF [K03074]
Tmel_1906: preprotein translocase, YajC subunit [K03210]
Tmel_1631: 60 kDa inner membrane insertion protein [K03217]
Tmel_0589: preprotein translocase, SecA subunit [K03070; EC 7.4.2.8]
Tmel_1806: signal recognition particle protein [K03106; EC 3.6.5.4]
ffs (Tmel_R0058): SRP RNA; RNA component of signal recognition particle [K01983]
Tmel_1555: signal recognition particle-docking protein FtsY [K03110]
Tmel_1799: signal peptidase I [K03100; EC 3.4.21.89]
Tmel_0988: peptidase A8, signal peptidase II [K03101; EC 3.4.23.36]
